# RNA processing > RNA 3'-end processing > mRNA polyadenylation > Cleavage Stimulatory Factor (CstF) complex

Organism: Solanum lycopersicum
Source: MapMan bin assignment (PLAZA 5.0)

RNA processing > RNA 3'-end processing > mRNA polyadenylation > Cleavage Stimulatory Factor (CstF) complex > component CstF77/Rna14 (1):
LOC101249869

RNA processing > RNA 3'-end processing > mRNA polyadenylation > Cleavage Stimulatory Factor (CstF) complex > component CstF64/Rna15 (2):
- Solyc09g065080.2
- LOC101252047 (cleavage stimulating factor 64)

RNA processing > RNA 3'-end processing > mRNA polyadenylation > Cleavage Stimulatory Factor (CstF) complex > component CstF50 (2):
Solyc12g038550.1 Solyc12g038527.1

RNA processing > RNA 3'-end processing > mRNA polyadenylation > Cleavage Stimulatory Factor (CstF) complex > component ESP1 (1):
- Solyc03g119460.4

Identifier: 16.3.1.3
Parent bin: RNA processing > RNA 3'-end processing > mRNA polyadenylation
Child terms with annotated genes: RNA processing > RNA 3'-end processing > mRNA polyadenylation > Cleavage Stimulatory Factor (CstF) complex > component CstF77/Rna14 (1); RNA processing > RNA 3'-end processing > mRNA polyadenylation > Cleavage Stimulatory Factor (CstF) complex > component CstF64/Rna15 (2); RNA processing > RNA 3'-end processing > mRNA polyadenylation > Cleavage Stimulatory Factor (CstF) complex > component CstF50 (2); RNA processing > RNA 3'-end processing > mRNA polyadenylation > Cleavage Stimulatory Factor (CstF) complex > component ESP1 (1)
